Siroheme biosynthesis in Pseudobacter ginsenosidimutans

Class: Porphyrin-containing compound metabolism. Proteins placed by automatic annotation (unreviewed entries).

Sub-pathway: sirohydrochlorin from precorrin-2
Step 1 of 1: precorrin-2 dehydrogenase (EC 1.3.1.76). Genes: EV199_4365 (A0A4Q7MWL7)
  precorrin-2 + NAD(+) = sirohydrochlorin + NADH + 2 H(+) [RHEA:15613]
